One subsystem of EMBL GEMs Pedobacter agri PB92, a genome-scale metabolic model of Pedobacter agri PB92: 6 reactions and 1 gene.
The model file names no subsystems; reactions are grouped by the subsystem or pathway that their identifiers have in BiGG, VMH, KEGG or MetaCyc, so a group may be only a fragment of its pathway.

reaction | equation | compartment | EC | gene rule | PMID
Palmitoyl CoA desaturase  n C160CoA   n C161CoA | H+ + NADPH + O2 + Palmitoyl-CoA (n-C16:0CoA) -> 2 H2O + Hexadecenoyl-CoA (n-C16:1CoA) + NADP+ | cytosol | 1.14.19.1 | - | -
FAO10 | ATP + 9 CoA + 7 FAD + 8 H2O + 8 NAD+ + Octadecenoate (n-C18:1) -> 9 Acetyl-CoA + AMP + 7 FADH2 + 8 H+ + 8 NADH + Diphosphate | cytosol | - | - | -
Fatty acid oxidation (octadecanoate) | ATP + 9 CoA + 8 FAD + 8 H2O + 8 NAD+ + Octadecanoate (n-C18:0) -> 9 Acetyl-CoA + AMP + 8 FADH2 + 8 H+ + 8 NADH + Diphosphate | cytosol | - | - | -
Fatty acid synthase  n C161 | 4 H+ + Malonyl-CoA + 3 NADPH + O2 + Tetradecanoate (n-C14:0) -> CO2 + CoA + 3 H2O + Hexadecenoate (n-C16:1) + 3 NADP+ | cytosol | - | - | -
FAO11 | ATP + 8 CoA + 6 FAD + 7 H2O + Hexadecenoate (n-C16:1) + 7 NAD+ -> 8 Acetyl-CoA + AMP + 6 FADH2 + 7 H+ + 7 NADH + Diphosphate | cytosol | - | - | -
PLCD | H2O + Phosphatidyl 1D myo inositol -> 1,2-Diacyl-sn-glycerol (dihexadecanoyl, n-C16:0) + H+ + 1D-myo-Inositol 1-phosphate | cytosol | - | OQZ29_RS08190 [WP_010600231_1] | -

Subsystem: Fatty Acid Metabolism